Pathway: Porphyrin metabolism - Gemmatimonas groenlandica
KEGG pathway ggr00860
Organism: Gemmatimonas groenlandica (Prokaryotes > Bacteria > Gemmatimonadota > Gemmatimonas)
The steps and any description are KEGG's general ones. This genome's genes are matched to them by orthology.
Only part of this genome's gene assignments is listed here.
Class: Metabolism > Metabolism of cofactors and vitamins

## Heme biosynthesis, plants and bacteria, glutamate => heme (module M00121, partly present)
1) L-Glutamate => L-Glutamyl-tRNA(Glu). tRNA(Glu) + L-Glutamate + ATP <=> L-Glutamyl-tRNA(Glu) + Diphosphate + AMP (R05578, EC 6.1.1.17). Catalysed by glutamyl-tRNA synthetase: HKW67_04005, HKW67_08060.
2) L-Glutamyl-tRNA(Glu) => (S)-4-Amino-5-oxopentanoate. Reaction R04109.
3) (S)-4-Amino-5-oxopentanoate => 5-Aminolevulinate. 5-Aminolevulinate <=> (S)-4-Amino-5-oxopentanoate (R02272, EC 5.4.3.8). Catalysed by glutamate-1-semialdehyde 2,1-aminomutase: hemL (HKW67_08510).
4) 5-Aminolevulinate => Porphobilinogen. 2 5-Aminolevulinate <=> Porphobilinogen + 2 H2O (R00036, EC 4.2.1.24). Catalysed by porphobilinogen synthase: hemB (HKW67_01215).
5) Porphobilinogen => Hydroxymethylbilane. 4 Porphobilinogen + H2O <=> Hydroxymethylbilane + 4 Ammonia (R00084, EC 2.5.1.61). Catalysed by hydroxymethylbilane synthase: hemC (HKW67_01210).
6) Hydroxymethylbilane => Uroporphyrinogen III. Reaction R03165.
7) Uroporphyrinogen III => Coproporphyrinogen III. Uroporphyrinogen III <=> Coproporphyrinogen III + 4 CO2 (R03197, EC 4.1.1.37). Catalysed by uroporphyrinogen decarboxylase: hemE (HKW67_08935).
8) Coproporphyrinogen III => Protoporphyrinogen IX. Coproporphyrinogen III + Oxygen <=> Protoporphyrinogen IX + 2 CO2 + 2 H2O (R03220, EC 1.3.3.3). Catalysed by coproporphyrinogen III oxidase: hemF (HKW67_08940).
9) Protoporphyrinogen IX => Protoporphyrin. Protoporphyrinogen IX + 3 Oxygen <=> Protoporphyrin + 3 Hydrogen peroxide (R03222, EC 1.3.3.4). Catalysed by protoporphyrinogen/coproporphyrinogen III oxidase: hemG (HKW67_08945). Alternatively: Protoporphyrinogen IX + 3 Acceptor <=> Protoporphyrin + 3 Reduced acceptor (R12605, EC 1.3.99.-). Catalysed by protoporphyrinogen IX oxidase: hemJ (HKW67_16220).
10) Protoporphyrin => Heme. Protoporphyrin + Fe2+ <=> Heme + 2 H+ (R00310, EC 4.98.1.1). Catalysed by protoporphyrin/coproporphyrin ferrochelatase: hemH (HKW67_22025).

## Heme biosynthesis, bacteria, glutamyl-tRNA => coproporphyrin III => heme (module M00926, partly present)
1) L-Glutamyl-tRNA(Glu) => (S)-4-Amino-5-oxopentanoate. Reaction R04109.
2) (S)-4-Amino-5-oxopentanoate => 5-Aminolevulinate. Reaction R02272 (hemL), as in step 3 of module M00121.
3) 5-Aminolevulinate => Porphobilinogen. Reaction R00036 (hemB), as in step 4 of module M00121.
4) Porphobilinogen => Hydroxymethylbilane. Reaction R00084 (hemC), as in step 5 of module M00121.
5) Hydroxymethylbilane => Uroporphyrinogen III. Reaction R03165.
6) Uroporphyrinogen III => Coproporphyrinogen III. Reaction R03197 (hemE), as in step 7 of module M00121.
7) Coproporphyrinogen III => Coproporphyrin III. Coproporphyrinogen III + 3 Oxygen <=> Coproporphyrin III + 3 Hydrogen peroxide (R04178, EC 1.3.3.15). Catalysed by protoporphyrinogen/coproporphyrinogen III oxidase: hemG.
8) Coproporphyrin III => Fe-coproporphyrin III. Fe-coproporphyrin III + 2 H+ <=> Coproporphyrin III + Fe2+ (R11329, EC 4.99.1.9). Catalysed by protoporphyrin/coproporphyrin ferrochelatase: hemH.
9) Fe-coproporphyrin III => Heme. Reaction R11522.

## Further reactions
Uroporphyrinogen I => Coproporphyrinogen I. Uroporphyrinogen I <=> Coproporphyrinogen I + 4 CO2 (R04972, EC 4.1.1.37). Catalysed by uroporphyrinogen decarboxylase: hemE.
Protoporphyrin => Magnesium protoporphyrin. ATP + Protoporphyrin + Magnesium cation + H2O <=> ADP + Orthophosphate + Magnesium protoporphyrin + 2 H+ (R03877, EC 6.6.1.1). Catalysed by magnesium chelatase subunit D: HKW67_08745; magnesium chelatase subunit I: bchI (HKW67_08750).
Magnesium protoporphyrin => Magnesium protoporphyrin monomethyl ester. S-Adenosyl-L-methionine + Magnesium protoporphyrin <=> S-Adenosyl-L-homocysteine + Magnesium protoporphyrin monomethyl ester (R04237, EC 2.1.1.11). Catalysed by magnesium-protoporphyrin O-methyltransferase: HKW67_08875.
Magnesium protoporphyrin monomethyl ester => 13(1)-Hydroxy-magnesium-protoporphyrin IX 13-monomethyl ester. Magnesium protoporphyrin monomethyl ester + NADPH + H+ + Oxygen <=> 13(1)-Hydroxy-magnesium-protoporphyrin IX 13-monomethyl ester + NADP+ + H2O (R06265, EC 1.14.13.81). Catalysed by magnesium-protoporphyrin IX monomethyl ester (oxidative) cyclase: acsF (HKW67_08865).
13(1)-Hydroxy-magnesium-protoporphyrin IX 13-monomethyl ester => 13(1)-Oxo-magnesium-protoporphyrin IX 13-monomethyl ester. 13(1)-Hydroxy-magnesium-protoporphyrin IX 13-monomethyl ester + NADPH + H+ + Oxygen <=> 13(1)-Oxo-magnesium-protoporphyrin IX 13-monomethyl ester + NADP+ + 2 H2O (R06266, EC 1.14.13.81). Catalysed by magnesium-protoporphyrin IX monomethyl ester (oxidative) cyclase: acsF.
13(1)-Oxo-magnesium-protoporphyrin IX 13-monomethyl ester => Divinylprotochlorophyllide. 13(1)-Oxo-magnesium-protoporphyrin IX 13-monomethyl ester + NADPH + H+ + Oxygen <=> Divinylprotochlorophyllide + NADP+ + 2 H2O (R06267, EC 1.14.13.81). Catalysed by magnesium-protoporphyrin IX monomethyl ester (oxidative) cyclase: acsF.
Chlorophyllide => Chlorophyll a. Chlorophyllide + Phytyl diphosphate <=> Chlorophyll a + Diphosphate (R06284, EC 2.5.1.62). Catalysed by chlorophyll/bacteriochlorophyll a synthase: chlG (HKW67_08915).
Chlorophyllide => 3-Vinylbacteriochlorophyllide a. Chlorophyllide + 2 Reduced ferredoxin + ATP + H2O + 2 H+ <=> 3-Vinylbacteriochlorophyllide a + 2 Oxidized ferredoxin + ADP + Orthophosphate (R09053, EC 1.3.7.15). Catalysed by 3,8-divinyl chlorophyllide a/chlorophyllide a reductase subunit Y: bchY (HKW67_08770); 3,8-divinyl chlorophyllide a/chlorophyllide a reductase subunit Z: bchZ (HKW67_08775).
3-Vinylbacteriochlorophyllide a => 3-Hydroxyethylbacteriochlorophyllide a. 3-Vinylbacteriochlorophyllide a + H2O <=> 3-Hydroxyethylbacteriochlorophyllide a (R09054, EC 4.2.1.165). Catalysed by 3-vinyl bacteriochlorophyllide hydratase: bchF (HKW67_08900).
3-Hydroxyethylbacteriochlorophyllide a => Bacteriochlorophyllide a. 3-Hydroxyethylbacteriochlorophyllide a + NAD+ <=> Bacteriochlorophyllide a + NADH + H+ (R09055, EC 1.1.1.396). Catalysed by bacteriochlorophyllide a dehydrogenase: bchC (HKW67_08760).
Bacteriochlorophyllide b => Geranylgeranyl bacteriochlorophyllide b. Bacteriochlorophyllide b + Geranylgeranyl diphosphate <=> Geranylgeranyl bacteriochlorophyllide b + Diphosphate (R11517, EC 2.5.1.133). Catalysed by chlorophyll/bacteriochlorophyll a synthase: chlG.
Bacteriochlorophyllide a => Geranylgeranyl bacteriochlorophyllide a. Geranylgeranyl diphosphate + Bacteriochlorophyllide a <=> Geranylgeranyl bacteriochlorophyllide a + Diphosphate (R11514, EC 2.5.1.133). Catalysed by chlorophyll/bacteriochlorophyll a synthase: chlG.
Chlorophyllide => 3-Hydroxyethylchlorophyllide a. Chlorophyllide + H2O <=> 3-Hydroxyethylchlorophyllide a (R09059, EC 4.2.1.165). Catalysed by 3-vinyl bacteriochlorophyllide hydratase: bchF.
3-Hydroxyethylchlorophyllide a => 3-Hydroxyethylbacteriochlorophyllide a. 3-Hydroxyethylchlorophyllide a + 2 Reduced ferredoxin + ATP + H2O + 2 H+ <=> 3-Hydroxyethylbacteriochlorophyllide a + 2 Oxidized ferredoxin + ADP + Orthophosphate (R09060, EC 1.3.7.15). Catalysed by 3,8-divinyl chlorophyllide a/chlorophyllide a reductase subunit Y: bchY; 3,8-divinyl chlorophyllide a/chlorophyllide a reductase subunit Z: bchZ.
Chlorophyllide b => Chlorophyll b. Chlorophyllide b + Phytyl diphosphate <=> Chlorophyll b + Diphosphate (R09067, EC 2.5.1.62). Catalysed by chlorophyll/bacteriochlorophyll a synthase: chlG.
